FMN biosynthesis in Sharpea azabuensis

Class: Cofactor biosynthesis. Proteins placed by automatic annotation (unreviewed entries).

Sub-pathway: FMN from riboflavin (ATP route)
Step 1 of 1: riboflavin kinase (EC 2.7.1.26); FAD synthase (EC 2.7.7.2). Genes: SAMN04487834_10569 (A0A1H6W2L3)
  riboflavin + ATP = FMN + ADP + H(+) [RHEA:14357]
  FMN + ATP + H(+) = FAD + diphosphate [RHEA:17237]
